AGORA2 Eggerthella lenta 1160AFAA: Glutathione metabolism
Organism: Eggerthella lenta 1160AFAA
4 reactions and 10 genes.

- L-cysteinylglycine + H2O → L-cysteine + Glycine in the cytosol. Alanyl Aminopeptidase (Cys-Gly) (EC 3.4.11.1, 3.4.11.2, 3.4.11.23, 3.4.13.-, 3.4.13.18), encoded by (Eggerthella_lenta_1160AFAABroad.CDS.2717 or Eggerthella_lenta_1160AFAABroad.CDS.3310 or Eggerthella_lenta_1160AFAABroad.CDS.3310_CDS or Eggerthella_lenta_1160AFAABroad.CDS.2717_CDS) or (Eggerthella_lenta_1160AFAABroad.CDS.1027 or Eggerthella_lenta_1160AFAABroad.CDS.2214_CDS or Eggerthella_lenta_1160AFAABroad.CDS.2214 or Eggerthella_lenta_1160AFAABroad.CDS.1027_CDS). Rhea 28786; KEGG R00899; MetaNetX MNXR95828.
- L-cysteinylglycine + L-glutamate → Reduced glutathione + H2O in the cytosol. Gamma-glutamyltransferase (EC 2.3.2.2), no gene assigned. MetaNetX MNXR31648.
- 15(S)-HPETE(1-) + 2 Reduced glutathione ⇌ Oxidized glutathione + H2O + (15S)-15-Hydroxy-5,8,11-cis-13-trans-eicosatetraenoate in the cytosol. Glutathione: 15-HPETE oxidoreductase, encoded by Eggerthella_lenta_1160AFAABroad.CDS.2130 or Eggerthella_lenta_1160AFAABroad.CDS.2130_CDS.
- 2 Reduced glutathione + Hydrogen peroxide → Oxidized glutathione + 2 H2O in the cytosol. Glutathione Peroxidase (EC 1.11.1.9), encoded by (Eggerthella_lenta_1160AFAABroad.CDS.2130_CDS or Eggerthella_lenta_1160AFAABroad.CDS.2130) or (Eggerthella_lenta_1160AFAABroad.CDS.2130_CDS or Eggerthella_lenta_1160AFAABroad.CDS.2130). MetaNetX MNXR2828.

Genes: Eggerthella_lenta_1160AFAABroad.CDS.2717, Eggerthella_lenta_1160AFAABroad.CDS.3310, Eggerthella_lenta_1160AFAABroad.CDS.3310_CDS, Eggerthella_lenta_1160AFAABroad.CDS.2717_CDS, Eggerthella_lenta_1160AFAABroad.CDS.1027, Eggerthella_lenta_1160AFAABroad.CDS.2214_CDS, Eggerthella_lenta_1160AFAABroad.CDS.2214, Eggerthella_lenta_1160AFAABroad.CDS.1027_CDS, Eggerthella_lenta_1160AFAABroad.CDS.2130, Eggerthella_lenta_1160AFAABroad.CDS.2130_CDS